S-Adenosyl-L-Methionine Cycle (SMP0503861)

Organism: Veillonella atypica ACS-049-V-Sch6
Category: Metabolite Pathway / Metabolic
Propagated by homology from SMP0002092

Description
The S-adenosyl-L-methionine cycle starts with S-adenosyl-L-methionine reacting with (a demethylated methyl donor ) dimethylglycine resulting in the release of a hydrogen ion, a betain (a methylated methyl donor) and a S-adenosyl-L-homocysteine. The s-adenosyl-L-homocysteine reacts with a water molecule through a S-adenosylhomocysteine nucleosidase resulting in the release of a adenine and a ribosyl-L-homocysteine. This compound in turn reacts with a s-ribosylhomocysteine lyase resulting in the release of a l-homocysteine and a autoinducer 2. The L-homocysteine reacts with a N5-methyl-tetrahydropteroyl tri-L-glutamate through a methionine synthase resulting in the release of a tetrahydropteroyl tri-L-glutamate and a methione. The methionine in turn reacts with a water molecule and ATP molecule through a methionine adenosyltransferase resulting in the release of a diphosphate, a phosphate and a s-adenosyl-L-methionine.

Reactions among these elements
1. Homocysteine + 5-Methyltetrahydrofolic acid => L-Methionine + Tetrahydrofolic acid; catalysed by Methionine synthase, methionine synthase

Compounds and other labels in the diagram
5-Methyltetrahydrofolic acid; Adenine; autoinducer 2; Dimethylglycine; Homocysteine; L-Methionine; S-Adenosylhomocysteine; S-Adenosylmethionine;  S-ribosyl-L-homocysteine; Tetrahydrofolic acid